A KEGG organism pathway
Organism: Pediococcus claussenii (Prokaryotes > Bacteria > Bacilli > Pediococcus)
Derived from the reference map by orthology, which does not show that the pathway is active here.

## Reactions
3-Oxohexanoyl-CoA <=> Butanoyl-CoA + Acetyl-CoA. Acetyl-CoA + Butanoyl-CoA <=> CoA + 3-Oxohexanoyl-CoA (R01177, EC 2.3.1.9). Catalysed by acetyl-CoA C-acetyltransferase: thlA (PECL_1606).
Acetoacetyl-CoA <=> Acetyl-CoA. 2 Acetyl-CoA <=> CoA + Acetoacetyl-CoA (R00238, EC 2.3.1.9). Catalysed by acetyl-CoA C-acetyltransferase: thlA.
Primary alcohol <=> Aldehyde. Primary alcohol + NAD+ <=> Aldehyde + NADH + H+ (R00623, EC 1.1.1.1). Catalysed by acetaldehyde dehydrogenase / alcohol dehydrogenase: PECL_451.

This pathway is Fatty acid degradation - Pediococcus claussenii.
KEGG pathway pce00071
Class: Metabolism > Lipid metabolism
